SMAD2/SMAD3:SMAD4 heterotrimer regulates transcription

Organism: Canis familiaris
Source: Reactome R-CFA-2173796; GO: positive regulation of transcription by RNA polymerase II (GO:0045944)

Inferred computationally, by protein orthology, from the curated human pathway; names of forms and residue numbers follow that pathway's proteins.

References, PMID: 10022869, 22275377, 11274402, 11294908, 15150273, 11013220, 19914168, 12592392, 10934479, 18568018, 12150994, 14657019

Parent pathway: Transcriptional activity of SMAD2/SMAD3:SMAD4 heterotrimer

Steps, following the curated links (steps without a link are placed after those that make their inputs):

Step 1. Phosphorylated SMAD2 and SMAD3 form a complex with SMAD4
Equation: 3 SMAD4 + 3 p-S465,467-SMAD2,p-S423,425-SMAD3 → p-2S-SMAD2,3:SMAD4
Location: cytosol
Where:
  p-S465,467-SMAD2,p-S423,425-SMAD3 = any of phospho-SMAD2 {O-phospho-L-serine at 465, O-phospho-L-serine at 467}, phospho-Madh3 {O-phospho-L-serine at 423, O-phospho-L-serine at 425}
  p-2S-SMAD2,3:SMAD4 = any of p-2S-SMAD2:p-2S-SMAD2:SMAD4, p-2S-SMAD2:p-2S-SMAD3:SMAD4, p-2S-SMAD3:p-2S-SMAD3:SMAD4
  p-2S-SMAD2:p-2S-SMAD2:SMAD4 = complex of SMAD4, 2 phospho-SMAD2 {O-phospho-L-serine at 465, O-phospho-L-serine at 467}
  p-2S-SMAD2:p-2S-SMAD3:SMAD4 = complex of SMAD4, phospho-SMAD2 {O-phospho-L-serine at 465, O-phospho-L-serine at 467}, phospho-Madh3 {O-phospho-L-serine at 423, O-phospho-L-serine at 425}
  p-2S-SMAD3:p-2S-SMAD3:SMAD4 = complex of SMAD4, 2 phospho-Madh3 {O-phospho-L-serine at 423, O-phospho-L-serine at 425}
References, PMID: 11779505, 11779503, 9670020, 15350224, 17272273, 9311995
Follows, from another pathway: Phosphorylated SMAD2/3 dissociates from TGFBR (in TGF-beta receptor signaling activates SMADs); Phosphorylation of SMAD2,3 by Activin:Activin Receptor (in Signaling by Activin)
Leads to: step 7, step 2

Step 2. The SMAD2/3:SMAD4 complex transfers to the nucleus
Equation: p-2S-SMAD2,3:SMAD4 [cytosol] → p-2S-SMAD2,3:SMAD4 [nucleoplasm]
Negative regulators: p-ERK dimer [cytosol]
Where:
  p-ERK dimer = any of p-T202, Y204 MAPK3 dimer, p-T185,Y187 MAPK1 dimer
  p-T202, Y204 MAPK3 dimer = complex of 2 phospho-MAPK3(2-379) {O-phospho-L-threonine at 202, O4'-phospho-L-tyrosine at 204}
  p-T185,Y187 MAPK1 dimer = complex of 2 phospho-MAPK1
  phospho-MAPK1: with O-phospho-L-threonine at 185, O4'-phospho-L-tyrosine at 187
References, PMID: 11294908, 16260601, 19114992, 10197981, 10934479, 12592392, 20694664
Leads to: step 6, step 4, step 3, step 5
Leads on, in another pathway, to: TRIM33 (Ectodermin) binds SMAD heterotrimer in the nucleus (in Downregulation of SMAD2/3:SMAD4 transcriptional activity); PARP1 binds SMAD2/3:SMAD4 heterotrimer (in Downregulation of SMAD2/3:SMAD4 transcriptional activity); Ubiquitin-dependent degradation of the SMAD complex terminates TGF-beta signaling (in Downregulation of SMAD2/3:SMAD4 transcriptional activity); FOXO1,FOXO3,FOXO4 bind p-2S-SMAD2/3:SMAD4 (in FOXO-mediated transcription of cell cycle genes); Phospho R-SMAD(SMAD2/3):CO-SMAD(SMAD4):FOXO3 binds FoxO3a-binding elements (in Signaling by NODAL); PPM1A protein phosphatase binds phosphorylated SMAD2/3 (in Downregulation of SMAD2/3:SMAD4 transcriptional activity); SKI/SKIL binds SMAD complex, suppressing TGF-beta signaling (in Downregulation of SMAD2/3:SMAD4 transcriptional activity); RUNX3 binds SMAD3 and SMAD4 (in RUNX3 regulates CDKN1A transcription); TGIF recruits HDAC1 to SMAD2/3:SMAD4 heterotrimer (in Downregulation of SMAD2/3:SMAD4 transcriptional activity)

Step 3. Phosphorylation of SMAD2 and SMAD3 linker regions by CDK8 or CDK9
Equation: 2 ATP + p-2S-SMAD2,3:SMAD4 → 2 ADP + p-T,2S-SMAD2,3:SMAD4
Location: nucleoplasm
Catalyst: P-TEFb complex, protein serine/threonine kinase activity (EC 2.7.11.-)
Where:
  p-T,2S-SMAD2,3:SMAD4 = any of p-T,2S-SMAD2:p-T,2S-SMAD2:SMAD4, p-T,2S-SMAD2:p-T,2S-SMAD3:SMAD4, p-T,2S-SMAD3:p-T,2S-SMAD3:SMAD4
  p-T,2S-SMAD2:p-T,2S-SMAD2:SMAD4 = complex of SMAD4, 2 phospho-SMAD2 {O-phospho-L-serine at 465, O-phospho-L-serine at 467, O-phospho-L-threonine at 220}
  p-T,2S-SMAD2:p-T,2S-SMAD3:SMAD4 = complex of SMAD4, phospho-Madh3 {O-phospho-L-serine at 423, O-phospho-L-serine at 425, O-phospho-L-threonine at 179}, phospho-SMAD2 {O-phospho-L-serine at 465, O-phospho-L-serine at 467, O-phospho-L-threonine at 220}
  p-T,2S-SMAD3:p-T,2S-SMAD3:SMAD4 = complex of SMAD4, 2 phospho-Madh3 {O-phospho-L-serine at 423, O-phospho-L-serine at 425, O-phospho-L-threonine at 179}
  P-TEFb complex = complex of CDK9, CCNT1,CCNT2,CCNK
  CCNT1,CCNT2,CCNK = any of CCNK, CCNT1, CCNT2
References, PMID: 19914168
Leads on, in another pathway, to: SMURF2 binds SMAD3 phosphorylated in the linker region (in Downregulation of SMAD2/3:SMAD4 transcriptional activity); NEDD4L binds phosphorylated linker region of SMAD2/3 (in Downregulation of SMAD2/3:SMAD4 transcriptional activity)

Step 4. MEN1 binds SMAD2/3:SMAD4 heterotrimer
Equation: MEN1 + p-2S-SMAD2,3:SMAD4 → p-2S-SMAD2,3:SMAD4:MEN1
Location: nucleoplasm
Where:
  p-2S-SMAD2,3:SMAD4:MEN1 = complex of MEN1, p-2S-SMAD2,3:SMAD4
References, PMID: 11274402, 22275377, 15150273

Step 5. SMAD2/3:SMAD4 heterotrimer forms a complex with RBL1, E2F4/5 and DP1/2
Equation: RBL1:E2F4/5:DP1/2 + p-2S-SMAD2,3:SMAD4 → p-2S-SMAD2,3:SMAD4:RBL1:E2F4,5:DP1,2
Location: nucleoplasm
Where:
  RBL1:E2F4/5:DP1/2 = complex of TFDP1,TFDP2, RBL1, E2F4/5
  TFDP1,TFDP2 = any of TFDP1, TFDP2
  E2F4/5 = any of E2F4, E2F5
  p-2S-SMAD2,3:SMAD4:RBL1:E2F4,5:DP1,2 = complex of RBL1:E2F4/5:DP1/2, p-2S-SMAD2,3:SMAD4
References, PMID: 12150994

Step 6. SMAD2/3:SMAD4 heterotrimer binds SP1
Equation: SP1 + p-2S-SMAD2,3:SMAD4 → p-2S-SMAD2,3:SMAD4:SP1
Location: nucleoplasm
Where:
  p-2S-SMAD2,3:SMAD4:SP1 = complex of SP1, p-2S-SMAD2,3:SMAD4
References, PMID: 11013220

Step 7. WWTR1 binds SMAD2/3:SMAD4 heterotrimer
Equation: WWTR1 + p-2S-SMAD2,3:SMAD4 → WWTR1:p-2S-SMAD2,3:SMAD4
Location: cytosol
Where:
  WWTR1:p-2S-SMAD2,3:SMAD4 = complex of WWTR1, p-2S-SMAD2,3:SMAD4
References, PMID: 18568018
Leads to: step 8

Step 8. WWTR1:SMAD translocates to the nucleus
Equation: WWTR1:p-2S-SMAD2,3:SMAD4 [cytosol] → WWTR1:p-2S-SMAD2,3:SMAD4 [nucleoplasm]
References, PMID: 18568018

Step 9. Degradation of Ub-SMAD7 (degradation)
Equation: Ub-SMAD7 → (degraded)
Location: nucleoplasm
Where:
  Ub-SMAD7 = complex of Ubiquitin, SMAD7
  Ubiquitin = any of RPS27A(1-76) homologue A0A8I3NUE4, UBA52(1-76) homologue A0A8I3PFZ3, RPS27A(1-76), UBA52(1-76)
References, PMID: 14657019

Step 10. FURIN translocates to the plasma membrane
Equation: FURIN [Golgi membrane] → FURIN [plasma membrane]
References, PMID: 15100235

Step 11. RNF111 binds SMAD7
Equation: RNF111 + SMAD7 → SMAD7:RNF111
Location: nucleoplasm
Where:
  SMAD7:RNF111 = complex of RNF111, SMAD7
References, PMID: 14657019

Genes (24): A0A8I3NUE4, A0A8I3PFZ3, CCNK, CCNT1, CCNT2, CDK9, E2F4, E2F5, FURIN, MAPK1, MAPK3, MEN1, Madh3, RBL1, RNF111, RPS27A, SMAD2, SMAD4, SMAD7, SP1, TFDP1, TFDP2, UBA52, WWTR1